AMP biosynthesis via salvage pathway in Kribbella rubisoli

Class: Purine metabolism. Proteins placed by automatic annotation (unreviewed entries).

Sub-pathway: AMP from ADP
Step 1 of 1: adenylate kinase (EC 2.7.4.3). Genes: adk (EV645_1358, A0A4Q7X843), adk (EV645_1741, A0A4Q7X8Q7)
  AMP + ATP = 2 ADP [RHEA:12973]

Sub-pathway: AMP from adenine
Step 1 of 1: adenine phosphoribosyltransferase (EC 2.4.2.7). Genes: apt (EV645_7822, A0A4V2FUE7)
  AMP + diphosphate = 5-phospho-alpha-D-ribose 1-diphosphate + adenine [RHEA:16609]
